Purine salvage in Ruegeria pomeroyi DSS-3

Genome GCF_000011965.2 (Alphaproteobacteria); 5 of 5 orthologous groups present.

- DeoD, Purine-nucleoside phosphorylase (COG0813; EC 2.4.2.1): SPO_RS01855 (WP_011046127.1, 236 aa)
- XapA, Purine nucleoside phosphorylase (COG0005; EC 2.4.2.1): SPO_RS15505 (WP_011048754.1, 290 aa)
- Apt, Adenine/guanine phosphoribosyltransferases (COG0503; EC 2.4.2.7): SPO_RS15535 (WP_011048759.1, 179 aa)
- HptA, Hypoxanthine-guanine phosphoribosyltransferase (COG0634; EC 2.4.2.8): SPO_RS10635 (WP_011047823.1, 180 aa)
- Hpt1, Hypoxanthine phosphoribosyltransferase (COG2236; EC  2.4.2.8;EC 2.4.2.22): SPO_RS10865 (WP_011047866.1, 171 aa)
